One subsystem of EMBL GEMs Mycobacterium sinense 852014 51077 SCH5608930 a, a genome-scale metabolic model of Mycobacterium sinense 852014 51077 SCH5608930 a: 4 reactions.
The model file names no subsystems; reactions are grouped by the subsystem or pathway that their identifiers have in BiGG, VMH, KEGG or MetaCyc, so a group may be only a fragment of its pathway.

1. Galactosyltransferase LPS O antigen biosynthesis
   Undecaprenyl phosphate + UDPgalactose => UMP + Undecaprenyl-diphosphate-galactose  (cytosol)

2. Rhamnosyl transferase LPS O antigen biosynthesis
   DTDP-L-rhamnose + Undecaprenyl-diphosphate-galactose => DTDP + H+ + Undecaprenyl-diphosphate-galactose-rhamnose  (cytosol)

3. Mannosyl transferase LPS O antigen biosynthesis
   GDP-D-mannose + Undecaprenyl-diphosphate-galactose-rhamnose => GDP + H+ + Undecaprenyl-diphosphate-galactose-rhamnose-mannose  (cytosol)

4. Abequosyl transferase LPS O antigen biosynthesis
   Undecaprenyl-diphosphate-galactose-rhamnose-mannose + CDP-abequose => CDP + H+ + Undecaprenyl diphosphate galactose-rhamnose-mannose-abequose  (cytosol)

Subsystem: Lipopolysaccharide Biosynthesis / Recycling